KBase model GCF_000283515.1, a genome-scale metabolic model of Sphingobium sp. SYK-6: subsystems with one or two reactions
The model file names no subsystems; reactions are grouped by the subsystem or pathway that their identifiers have in BiGG, VMH, KEGG or MetaCyc, so a group may be only a fragment of its pathway.

1. Sulfate adenyltransferase
   H2O + ATP + GTP + Sulfate ⇌ Phosphate + PPi + GDP + H+ + APS  (cytosol)
   Genes: SLG_RS11120 and SLG_RS11115
2. O3-acetyl-L-serine:thiosulfate 2-amino-2-carboxyethyltransferase (reducing, L-cysteine-forming), EC 2.5.1.47, 2.5.1.49
   H2S2O3 + O-Acetyl-L-serine + trdrd → Acetate + H+ + Sulfite + L-Cysteine + trdox  (cytosol)
   Genes: SLG_RS06650 and SLG_RS02840
Subsystem: Cysteine Metabolism

1. D-arabinose-5-phosphate aldose-ketose-isomerase, EC 5.3.1.13
   D-Arabinose5-phosphate ⇌ D-Ribulose5-phosphate  (cytosol)
   Genes: SLG_RS14780
Subsystem: superpathway of (Kdo)2-lipid A biosynthesis

1. diphosphate phosphohydrolase, EC 3.6.1.1
   H2O + PPi → 2 Phosphate + H+  (cytosol)
   Genes: SLG_RS18165
Subsystem: (aminomethyl)phosphonate degradation

1. 1-hydroxy-2-naphthoate,NADH:oxygen oxidoreductase (2-hydroxylating, decarboxylating), EC 1.14.13.1, 1.14.13.135
   NADH + O2 + 2 H+ + 1-Hydroxy-2-naphthoate → H2O + NAD + CO2 + 1,2-Naphthalenediol  (cytosol)
   Genes: SLG_RS14160 and SLG_RS05520
Subsystem: Polycyclic aromatic hydrocarbon degradation

1. H2Ot5
   H2O [cytosol] → H2O [extracellular space]
2. GLUt2
   L-Glutamate [extracellular space] + H+ [extracellular space] ⇌ L-Glutamate [cytosol] + H+ [cytosol]
   Genes: SLG_RS01010
Subsystem: Transport, Vacuolar

1. 1D-myo-Inositol 1-phosphate phosphohydrolase, EC 3.1.3.25
   H2O + Inositol 1-phosphate → Phosphate + L-Inositol  (cytosol)
   Genes: SLG_RS04495 and SLG_RS07225 and SLG_RS11515
2. 1D-myo-Inositol 4-phosphate phosphohydrolase, EC 3.1.3.25
   H2O + Inositol 4-phosphate → Phosphate + L-Inositol  (cytosol)
   Genes: SLG_RS07225 and SLG_RS04495 and SLG_RS11515
Subsystem: Inositol phosphate metabolism

1. dihydroorotic acid (menaquinone-8), EC 1.3.3.1
   S-Dihydroorotate + Menaquinone 8 → Orotate + Menaquinol 8  (cytosol)
   Genes: SLG_RS19175
Subsystem: Purine and Pyrimidine Biosynthesis

1. D-Fructose-1,6-bisphosphate 1-phosphohydrolase, EC 3.1.3.11
   H2O + D-fructose-1,6-bisphosphate → Phosphate + D-fructose-6-phosphate  (cytosol)
   Genes: SLG_RS07090
2. D-fructose-1,6-bisphosphate D-glyceraldehyde-3-phosphate-lyase (glycerone-phosphate-forming), EC 4.1.2.13
   D-fructose-1,6-bisphosphate ⇌ Glycerone-phosphate + Glyceraldehyde3-phosphate  (cytosol)
   Genes: SLG_RS11555
Subsystem: Methane metabolism

1. UDP-N-acetyl-D-mannosamine:N-acetyl-beta-D-glucosaminyldiphosphoundecaprenol beta-1,4-N-acetylmannosaminyltransferase, EC 2.4.1.187
   UDP-N-acetyl-D-mannosamine + Undecaprenyl diphospho N-acetyl-glucosamine ⇌ UDP + N-Acetyl-beta-D-mannosaminyl-1,4-N-acetyl-D- glucosaminyldiphosphoundecaprenol  (cytosol)
   Genes: SLG_RS08855
Subsystem: poly(ribitol phosphate) wall teichoic acid biosynthesis I (B. subtilis)

1. (5-Glutamyl)-peptide:amino-acid 5-glutamyltransferase, EC 2.3.2.2
   L-Glutamate + L-3-Cyanoalanine ⇌ H2O + gamma-Glutamyl-beta-cyanoalanine  (cytosol)
   Genes: SLG_RS08990 and SLG_RS00755 and SLG_RS15860
Subsystem: Cyanoamino acid metabolism

1. 2-Phosphonoacetaldehyde phosphonohydrolase, EC 3.11.1.1
   H2O + Phosphonoacetaldehyde → Phosphate + H+ + Acetaldehyde  (cytosol)
   Genes: SLG_RS08410
Subsystem: Phosphonate and phosphinate metabolism

1. 2,5-Dihydro-5-oxofuran-2-acetate lyase (decyclizing), EC 5.5.1.1
   Muconolactone ⇌ H+ + cis,cis-Muconate  (cytosol)
   Genes: SLG_RS06980
Subsystem: catechol degradation to beta-ketoadipate

1. acyl-CoA:sn-glycerol-3-phosphate 1-O-acyltransferase, EC 2.3.1.15
   Glycerol-3-phosphate + strcoa → CoA + 1-octadecanoyl-sn-glycerol 3-phosphate  (cytosol)
   Genes: SLG_RS03360 and SLG_RS11135
Subsystem: superpathway of phospholipid biosynthesis I (bacteria)

1. Undecaprenyl-diphospho-N-acetylmuramoyl-(N-acetylglucosamine)-, EC 6.3.1.2
   ATP + NH3 + Undecaprenyl-diphospho-N-acetylmuramoyl-(N-acetylglucosamine)-L-alanyl-D-glutamyl-L-lysyl-D-alanyl-D-alanine → ADP + Phosphate + H+ + Undecaprenyl-diphospho-N-acetylmuramoyl-(N-acetylglucosamine)-L-alanyl-D-glutaminyl-L-lysyl-D-alanyl-D-alanine  (cytosol)
   Genes: SLG_RS05880
Subsystem: Peptidoglycan Metabolism

1. UTP:alpha-D-glucose-1-phosphate uridylyltransferase, EC 2.7.7.9
   UTP + Glucose-1-phosphate ⇌ PPi + UDP-glucose  (cytosol)
   Genes: SLG_RS16955
2. 2,5-dioxopentanoate:NADP+ 5-oxidoreductase, EC 1.2.1.26, 1.2.1.3
   H2O + NADP + 2,5-Dioxopentanoate → NADPH + 2-Oxoglutarate + 2 H+  (cytosol)
   Genes: SLG_RS06275 or SLG_RS09005
Subsystem: Pentose and glucuronate interconversions

1. Uridine permease
   H+ [extracellular space] + Uridine [extracellular space] ⇌ H+ [cytosol] + Uridine [cytosol]
   Genes: SLG_RS01585
Subsystem: Transport, periplasmatic

1. ATP:D-tagatose-6-phosphate 1-phosphotransferase, EC 2.7.1.11, 2.7.1.144, 2.7.1.56
   ATP + D-Tagatose 6-phosphate ⇌ ADP + H+ + D-Tagatose 1,6-biphosphate  (cytosol)
   Genes: SLG_RS10090
2. UDPglucose 4-epimerase, EC 5.1.3.2
   UDP-glucose ⇌ UDP-galactose  (cytosol)
   Genes: SLG_RS04445 and SLG_RS01725 and SLG_RS00505 and SLG_RS13625
Subsystem: Galactose metabolism

1. Superoxide:superoxide oxidoreductase, EC 1.15.1.1
   2 H+ + 2 O2- → O2 + H2O2  (cytosol)
   Genes: SLG_RS17915 or (SLG_RS16620 and SLG_RS07670)
Subsystem: superoxide radicals degradation

1. GTP 7,8-8,9-dihydrolase, EC 3.5.4.16
   H2O + GTP → Formate + H+ + 7,8-Dihydroneopterin 3'-triphosphate  (cytosol)
   Genes: SLG_RS10580
2. 1,4-dihydroxy-2-naphthoate octaprenyltransferase, EC 2.5.1.74
   1-4-Dihydroxy-2-naphthoate + Farnesylfarnesylgeraniol → CO2 + PPi + 2-Demethylmenaquinol 8  (cytosol)
Subsystem: superpathway of chorismate metabolism

1. 6-Amino-2-oxohexanoate cyclation
   2-Oxo-6-aminocaproate → H2O + H+ + delta1-Piperideine-2-carboxylate  (cytosol)
Subsystem: Lysine degradation

1. fumarate reductase, EC 1.3.99.1
   Fumarate + Menaquinol 8 ⇌ Succinate + Menaquinone 8  (cytosol)
   Genes: SLG_RS05840 or (SLG_RS05830 and SLG_RS05835) or (SLG_RS00315 and SLG_RS05840)
2. fumarate reductase, EC 1.3.99.1
   Fumarate + 2-Demethylmenaquinol 8 ⇌ Succinate + 2-Demethylmenaquinone 8  (cytosol)
   Genes: SLG_RS05840 or (SLG_RS05830 and SLG_RS05835) or (SLG_RS00315 and SLG_RS05840)
Subsystem: Citric Acid Cycle

1. salicylate,NADH:oxygen oxidoreductase (1-hydroxylating, decarboxylating), EC 1.14.13.1
   NADH + O2 + 2 H+ + SALC → H2O + NAD + CO2 + Catechol  (cytosol)
   Genes: SLG_RS14160 and SLG_RS05520
Subsystem: Dioxin degradation

1. NADH dehydrogenase (ubiquinone-8 & 3.5 protons), EC 1.6.5.3
   NADH [cytosol] + 4.5 H+ [cytosol] + Ubiquinone-8 [cytosol] ⇌ NAD [cytosol] + 3.5 H+ [extracellular space] + Ubiquinol-8 [cytosol]
   Genes: SLG_RS11470 and SLG_RS11460 and SLG_RS11425 and SLG_RS11495 and SLG_RS11500 and SLG_RS11475 and SLG_RS11440 and SLG_RS11490 and SLG_RS11485 and SLG_RS11435 and SLG_RS11450 and SLG_RS11430 and SLG_RS11455 and SLG_RS11445
Subsystem: Oxidoreduction of electron transfer metabolites

1. Farnesyl diphosphate:Isopentenyl diphosphate farnesyl cistransferase, EC 2.5.1.-
   Isopentenyldiphosphate + Farnesyldiphosphate → PPi + H+ + trans,trans,cis-Geranylgeranyl diphosphate  (cytosol)
   Genes: SLG_RS07615
Subsystem: rubber biosynthesis

1. D-Amino acid dehydrogenase, EC 1.4.99.1
   H2O + FAD + H+ + D-Alanine ⇌ NH3 + Pyruvate + FADH2  (cytosol)
   Genes: SLG_RS00065 and SLG_RS08970
Subsystem: Alanine and Aspartate Metabolism

1. F(1)-ATPase, EC 3.6.3.14, 7.1.2.2
   ADP [cytosol] + Phosphate [cytosol] + 4 H+ [extracellular space] ⇌ H2O [cytosol] + ATP [cytosol] + 3 H+ [cytosol]
   Genes: SLG_RS11360 and SLG_RS18495 and SLG_RS18480 and SLG_RS18475 and SLG_RS18490 and SLG_RS18485
Subsystem: ATP biosynthesis

1. S-adenosyl-L-methionine:uroporphyrinogen-III C-methyltransferase, EC 2.1.1.107
   S-Adenosyl-L-methionine + UroporphyrinogenIII ⇌ S-Adenosyl-homocysteine + H+ + Precorrin 1  (cytosol)
   Genes: SLG_RS13705 and SLG_RS15985 and SLG_RS00905
2. S-adenosyl-L-methionine:precorrin-1 C-methyltransferase, EC 2.1.1.107
   S-Adenosyl-L-methionine + Precorrin 1 ⇌ S-Adenosyl-homocysteine + Precorrin 2  (cytosol)
   Genes: SLG_RS13705 and SLG_RS15985 and SLG_RS00905
Subsystem: adenosylcobalamin biosynthesis II (aerobic)

1. alanine racemase, EC 5.1.1.1
   L-Alanine ⇌ D-Alanine  (cytosol)
   Genes: SLG_RS12210
2. D-AlanineD-Alanine ligase (ADP-forming), EC 6.3.2.4
   ATP + 2 D-Alanine → ADP + Phosphate + H+ + Ala-Ala  (cytosol)
Subsystem: D-Alanine metabolism

1. Acetoacetate:CoA ligase (AMP-forming), EC 6.2.1.16
   ATP + CoA + Acetoacetate → PPi + AMP + H+ + Acetoacetyl-CoA  (cytosol)
   Genes: SLG_RS11155 and SLG_RS10680 and SLG_RS16340 and SLG_RS12625 and SLG_RS10165 and SLG_RS00750
Subsystem: Butanoate metabolism

1. fumarate reductase complex (i.e. FRD, involved in anaerobic respiration, repressed in aerobic respiration), EC 1.3.5.1, 1.3.99.1
   Succinate + Ubiquinone-8 ⇌ Fumarate + Ubiquinol-8  (cytosol)
   Genes: SLG_RS05840 or (SLG_RS05830 and SLG_RS05835) or (SLG_RS00315 and SLG_RS05840)
Subsystem: aerobic respiration I (cytochrome c)

1. acyl-coenzyme A ligase, EC 6.2.1.3
   ATP + CoA + ocdca → PPi + AMP + H+ + strcoa  (cytosol)
   Genes: SLG_RS11155 and SLG_RS10680 and SLG_RS16340 and SLG_RS12625 and SLG_RS10165 and SLG_RS00750
2. acyl-coenzyme A ligase, EC 6.2.1.3
   ATP + CoA + Myristic acid → PPi + AMP + H+ + Myristoyl-CoA  (cytosol)
   Genes: SLG_RS11155 and SLG_RS16340 and SLG_RS12625 and SLG_RS10165 and SLG_RS00750 and SLG_RS10680
Subsystem: long-chain fatty acid activation

1. O-Succinyl-L-homoserine succinate-lyase (adding cysteine), EC 2.5.1.48
   Succinate + H+ + Cystathionine ⇌ L-Cysteine + O-Succinyl-L-homoserine  (cytosol)
   Genes: SLG_RS02975
Subsystem: Methionine and cysteine metabolism

1. 3-Hydroxy-2-methylpropanoate:NAD+ oxidoreductase, EC 1.1.1.31
   NAD + 3-Hydroxyisobutyrate ⇌ NADH + H+ + 3-Oxo-2-methylpropanoate  (cytosol)
   Genes: SLG_RS01575 and SLG_RS10590
2. 3-isopropylmalate dehydrogenase
   NAD + 2-Isopropylmalate → NADH + CO2 + 4MOP  (cytosol)
Subsystem: Valine, leucine, and isoleucine metabolism

1. Succinate:(acceptor) oxidoreductase, EC 1.3.99.1
   Fumarate + FADH2 → FAD + Succinate + H+  (cytosol)
   Genes: SLG_RS05830 or SLG_RS05835 or (SLG_RS00315 and SLG_RS05840)
Subsystem: Carbon fixation pathways in prokaryotes

1. Glycerol:NAD+ oxidoreductase, EC 1.1.1.-, 1.1.1.1, 1.1.1.21
   NAD + Glycerol ⇌ NADH + H+ + D-Glyceraldehyde  (cytosol)
   Genes: SLG_RS03410 and SLG_RS13475 and SLG_RS01540 and SLG_RS12540 and SLG_RS19735 and SLG_RS13880 and SLG_RS06230
2. D-Glyceraldehyde:NAD+ oxidoreductase, EC 1.2.1.3
   H2O + NAD + D-Glyceraldehyde → NADH + 2 H+ + Glycerate  (cytosol)
   Genes: SLG_RS05875 and SLG_RS03840 and SLG_RS03750 and SLG_RS18880 and SLG_RS13810 and SLG_RS05595 and SLG_RS03570 and SLG_RS10085 and SLG_RS04675 and SLG_RS13805 and SLG_RS13470 and SLG_RS14020 and SLG_RS19730
Subsystem: Glycerolipid metabolism

1. 2-Oxoglutarate dehydrogenase complex, EC 1.2.1.M9, 1.2.4.2, 1.8.1.4
   NAD + CoA + 2-Oxoglutarate ⇌ NADH + CO2 + Succinyl-CoA  (cytosol)
   Genes: SLG_RS00345 or SLG_RS00355 or SLG_RS00350
Subsystem: superpathway of cytosolic glycolysis (plants), pyruvate dehydrogenase and TCA cycle

1. UDPglucose:D-glucose-6-phosphate 1-alpha-D-glucosyltransferase, EC 2.4.1.15
   UDP-glucose + D-glucose-6-phosphate ⇌ UDP + Trehalose 6-phosphate  (cytosol)
   Genes: SLG_RS02210
Subsystem: trehalose biosynthesis I

1. adenylate kinase (Inorganic triphosphate)
   AMP + Triphosphate ⇌ ADP + PPi  (cytosol)
   Genes: SLG_RS17555
Subsystem: Nucleotide Metabolism

1. 4-Nitrophenyl phosphate phosphohydrolase, EC 3.1.3.1, 3.1.3.2, 3.1.3.41
   H2O + 4-Nitrophenyl phosphate → Phosphate + PNP  (cytosol)
   Genes: SLG_RS03600 and SLG_RS13855
Subsystem: Aminobenzoate degradation

1. (S)-dihydroorotate:quinone oxidoreductase, EC 1.3.3.1, 1.3.5.2
   S-Dihydroorotate + Ubiquinone-8 → Orotate + Ubiquinol-8  (cytosol)
   Genes: SLG_RS19175
Subsystem: superpathway of histidine, purine, and pyrimidine biosynthesis

1. Potassium uptake, EC 1.A.1.-.-
   K+ [extracellular space] ⇌ K+ [cytosol]
   Genes: SLG_RS07170
Subsystem: Transport, Outer Membrane Porin

1. Ferredoxin:NADP+ oxidoreductase, EC 1.18.1.2
   NADP + H+ + Reducedferredoxin ⇌ NADPH + Oxidizedferredoxin  (cytosol)
   Genes: SLG_RS02150
Subsystem: Respiration

1. D-glucose-6-phosphate:NADP+ 1-oxidoreductase, EC 1.1.1.363, 1.1.1.49
   NADP + D-glucose-6-phosphate ⇌ NADPH + H+ + 6-phospho-D-glucono-1-5-lactone  (cytosol)
   Genes: SLG_RS15890
Subsystem: pentose phosphate pathway (oxidative branch) I

1. fatty-acid--CoA ligase (octadecenoate)
   ATP + CoA + octadecenoate → PPi + AMP + Octadecenoyl-CoA  (cytosol)
   Genes: SLG_RS11155 and SLG_RS16340 and SLG_RS12625 and SLG_RS10165 and SLG_RS00750 and SLG_RS10680
Subsystem: Fatty acid activation

1. L-Aspartate-4-semialdehyde hydro-lyase (adding pyruvate and cyclizing), EC 4.2.1.52
   Pyruvate + L-Aspartate4-semialdehyde → 2 H2O + H+ + Dihydrodipicolinate  (cytosol)
Subsystem: L-lysine biosynthesis I

1. heptosyltransferase I (LPS core synthesis), EC 2.4.-.-
   3 H+ + kdo2-lipid a + ADP-L-glycero-D-manno-heptose → ADP + heptosyl-kdo2-lipidA  (cytosol)
2. heptosyltransferase II (LPS core synthesis), EC 2.-.-.-
   ADP-L-glycero-D-manno-heptose + heptosyl-kdo2-lipidA → ADP + heptosyl-heptosyl-kdo2-lipidA  (cytosol)
Subsystem: Lipid A-core biosynthesis (E. coli K-12)

1. D-glucose transport in via proton symport
   D-Glucose [extracellular space] + H+ [extracellular space] → D-Glucose [cytosol] + H+ [cytosol]
Subsystem: 1,3-propanediol biosynthesis (engineered)

1. calcium transport in/out via proton antiporter, EC 2.A.19.-.-
   Ca2+ [extracellular space] + H+ [cytosol] → Ca2+ [cytosol] + H+ [extracellular space]
Subsystem: Transport, extracellular

1. 4-Hydroxybenzaldehyde:NADP+ oxidoreductase, EC 1.2.1.7
   H2O + NADP + p-Hydroxybenzaldehyde → NADPH + 2 H+ + 4-Hydroxybenzoate  (cytosol)
Subsystem: Toluene degradation

1. diaminopimelate dehydrogenase
   NADPH + NH3 + 2 H+ + tetrahydrodipicolinate → NADP + meso-2,6-Diaminopimelate  (cytosol)
Subsystem: Threonine and Lysine Metabolism

1. b-ketoacyl synthetase (n-C14:0)
   12 NADPH + Acetyl-CoA + 17 H+ + 6 Malonyl-CoA → 5 H2O + 12 NADP + 7 CoA + 6 CO2 + Myristic acid  (cytosol)
Subsystem: Lipids

1. trans-hexaprenyltranstransferase, EC 2.5.1.-, 2.5.1.30
   Isopentenyldiphosphate + all-trans-Hexaprenyl diphosphate → PPi + H+ + all-trans-Heptaprenyl diphosphate  (cytosol)
Subsystem: Teichoic acid biosynthesis

1. Fatty acid biosynthesis (n-C18:0)
   16 NADPH + 15 H+ + Acetoacetyl-ACP + 7 Malonyl-acyl-carrierprotein- → 8 H2O + 16 NADP + 7 CO2 + 7 ACP + Octadecanoyl-ACP  (cytosol)
Subsystem: Fatty acid synthesis